L-cysteine biosynthesis in Caldibacillus debilis GB1

Class: Amino-acid biosynthesis. Proteins placed by automatic annotation (unreviewed entries).

Sub-pathway: L-cysteine from L-serine
Step 1 of 2: serine O-acetyltransferase (EC 2.3.1.30). Genes: Cdeb_02976 (A0A420VJ66)
  L-serine + acetyl-CoA = O-acetyl-L-serine + CoA [RHEA:24560]
Step 2 of 2: cysteine synthase (EC 2.5.1.47). Genes: Cdeb_03059 (A0A420VI26)
  O-acetyl-L-serine + hydrogen sulfide = L-cysteine + acetate [RHEA:14829]
